# Phytohormone action > ethylene > biosynthesis

Organism: Gossypium hirsutum
Source: MapMan bin assignment (PLAZA 5.0)

Phytohormone action > ethylene > biosynthesis > 1-aminocyclopropane-1-carboxylate (ACC) synthase (27):
- Gohir.A05G263600
- Gohir.D03G031400
- Gohir.A11G092100
- Gohir.A05G028700
- Gohir.D05G265900
- Gohir.A02G105600
- Gohir.D05G216000
- Gohir.D07G010300
- Gohir.A12G233600
- Gohir.D11G211700
- Gohir.A11G049000
- Gohir.D11G022600
- Gohir.A11G211400
- Gohir.D12G110300
- Gohir.D08G134700
- Gohir.A02G148900
- Gohir.A07G010000
- Gohir.D12G233800
- Gohir.D03G078200
- Gohir.A08G114500
- Gohir.A12G107000
- Gohir.A11G023000
- Gohir.D11G096900
- Gohir.D10G099100
- Gohir.D05G030300
- Gohir.D11G046240
- Gohir.A10G088900

Phytohormone action > ethylene > biosynthesis > 1-aminocyclopropane-1-carboxylate (ACC) oxidase (22):
Gohir.A02G071300, Gohir.A02G071400, Gohir.A02G110200, Gohir.A05G173900, Gohir.A06G152100, Gohir.A07G010400, Gohir.A07G083900, Gohir.A07G084000, Gohir.A07G084100, Gohir.A07G187400, Gohir.A08G050300, Gohir.A11G152600, Gohir.D02G078400, Gohir.D02G078600, Gohir.D03G069001, Gohir.D05G176900, Gohir.D07G010700, Gohir.D07G090100, Gohir.D07G090200, Gohir.D07G194300, Gohir.D08G060200, Gohir.D11G159500

Phytohormone action > ethylene > biosynthesis > regulatory substrate adaptor of CUL3-BTB E3 ubiquitin ligase (ETO) (11):
- Gohir.A01G228900
- Gohir.A03G027500
- Gohir.A08G064200
- Gohir.A11G125300
- Gohir.A13G233700
- Gohir.D01G218800
- Gohir.D03G141200
- Gohir.D08G080800
- Gohir.D08G219300
- Gohir.D11G130600
- Gohir.D13G239300

Identifier: 11.5.1
Parent bin: Phytohormone action > ethylene
Child terms with annotated genes: Phytohormone action > ethylene > biosynthesis > 1-aminocyclopropane-1-carboxylate (ACC) synthase (27); Phytohormone action > ethylene > biosynthesis > 1-aminocyclopropane-1-carboxylate (ACC) oxidase (22); Phytohormone action > ethylene > biosynthesis > regulatory substrate adaptor of CUL3-BTB E3 ubiquitin ligase (ETO) (11)
